EMBL GEMs Halomonas muralis DSM 14789: Glycine and Serine Metabolism
Organism: Halomonas muralis DSM 14789
10 reactions and 15 genes.
The model file names no subsystems; reactions are grouped by the subsystem or pathway that their identifiers have in BiGG, VMH, KEGG or MetaCyc, so a group may be only a fragment of its pathway.

1. D-serine dehydrogenase
   NADP+ + D-Serine <-> 2-Aminomalonate semialdehyde + H+ + NADPH  (cytosol)
   Genes: WP_089730483.1

2. L-serine dehydrogenase, EC 1.1.1.276
   NADP+ + L-Serine <-> 2-Aminomalonate semialdehyde + H+ + NADPH  (cytosol)
   Genes: WP_089730016.1 or WP_089730483.1

3. Glycerate kinase, EC 2.7.1.31
   ATP + (R)-Glycerate -> D-Glycerate 2-phosphate + ADP + H+  (cytosol)
   Genes: WP_089728030.1

4. Phosphoglycerate dehydrogenase, EC 1.1.1.95
   3-Phospho-D-glycerate + NAD+ -> 3-Phosphohydroxypyruvate + H+ + NADH  (cytosol)
   Genes: WP_089729697.1 or WP_089730399.1

5. Phosphoserine transaminase, EC 2.6.1.52
   3-Phosphohydroxypyruvate + L-Glutamate -> 2-Oxoglutarate + O-Phospho-L-serine  (cytosol)
   Genes: WP_089724870.1

6. Phosphoserine phosphatase (L-serine), EC 3.1.3.3
   H2O + O-Phospho-L-serine -> Phosphate + L-Serine  (cytosol)
   Genes: WP_089730162.1 or WP_089730765.1 or WP_089730810.1

7. Glycine hydroxymethyltransferase, reversible, EC 2.1.2.1
   L-Serine + 5,6,7,8-Tetrahydrofolate <-> Glycine + H2O + 5,10-Methylenetetrahydrofolate  (cytosol)
   Genes: WP_089729763.1

8. Glycine C-acetyltransferase, EC 2.3.1.37
   Acetyl-CoA + Glycine <-> L-2-Amino-3-oxobutanoate + CoA  (cytosol)
   Genes: WP_089726584.1 or WP_089729043.1

9. L-serine deaminase, EC 4.3.1.19
   L-Serine -> Ammonium + Pyruvate  (cytosol)
   Genes: WP_089726698.1 or WP_089729875.1

10. L-threonine dehydrogenase, EC 1.1.1.103
   NAD+ + L-Threonine -> L-2-Amino-3-oxobutanoate + H+ + NADH  (cytosol)
   Genes: WP_089726586.1

Genes: WP_089730483.1, WP_089729763.1, WP_089726584.1, WP_089729043.1, WP_089728030.1, WP_089730016.1, WP_089729697.1, WP_089730399.1, WP_089724870.1, WP_089730162.1, WP_089730765.1, WP_089730810.1, WP_089726698.1, WP_089729875.1, WP_089726586.1